Polypeptide chain elongation in Anaerococcus nagyae

Class: Protein biosynthesis. Proteins placed by automatic annotation (unreviewed entries).

Other members. Genes: efp (DXA39_04400, A0A3E2TIB8)
